# 16 > 8 > 1 > 1 > 1 > 5

Organism: Solanum tuberosum
Source: MapMan bin assignment (Mercator4 v7, UniTato)

Genes assigned to this bin (2):
- Soltu.DM.02G028880
- Soltu.DM.04G016110

Identifier: 16.8.1.1.1.5
Parent bin: RNA homeostasis > RNA transport > RNA nuclear export > nuclear side machinery > TREX-2 ribonucleoparticle (RNP) trafficking complex
